Pathway: Nitrogen metabolism - Bradyrhizobium sediminis
KEGG pathway bsei00910
Organism: Bradyrhizobium sediminis (Prokaryotes > Bacteria > Alphaproteobacteria > Bradyrhizobium)
Genes are placed on KEGG's reference pathway by orthology. The organism may not use every step.
Only part of this genome's gene assignments is listed here.
Class: Metabolism > Energy metabolism

[Assimilatory nitrate reduction, nitrate => ammonia (module M00531, complete in this genome)]
(1) Nitrate <=> Nitrite. Nitrite + Acceptor + H2O <=> Nitrate + Reduced acceptor (R00798, EC 1.7.99.-). Catalysed by nitrate reductase (cytochrome): napA (KMZ68_06945); nitrate reductase (cytochrome), electron transfer subunit: KMZ68_06940.
(2) Nitrite => Ammonia. Ammonia + 3 NAD+ + 2 H2O <=> Nitrite + 3 NADH + 3 H+ (R00787, EC 1.7.1.4). Catalysed by nitrite reductase [NAD(P)H] small subunit: nirD (KMZ68_07500); nitrite reductase [NAD(P)H] large subunit: nirB (KMZ68_07505), KMZ68_08940. Alternatively: Ammonia + 3 NADP+ + 2 H2O <=> Nitrite + 3 NADPH + 3 H+ (R00789, EC 1.7.1.4). Catalysed by nitrite reductase [NAD(P)H] small subunit: nirD; nitrite reductase [NAD(P)H] large subunit: nirB, KMZ68_08940.

[Denitrification, nitrate => nitrogen (module M00529, partly present)]
(1) Nitrate <=> Nitrite. Reaction R00798 (napA, KMZ68_06940), as in step 1 of module M00531.
- Alternative to step 1: Nitrate => Nitrite. 2 Ferrocytochrome + Nitrate <=> 2 Ferricytochrome + Nitrite + H2O (R03071, EC 1.9.6.1). Catalysed by nitrate reductase (cytochrome): napA.
(2) Nitrite => Nitric oxide. Nitric oxide + H2O + Ferricytochrome c <=> Nitrite + Ferrocytochrome c + H+ (R00783, EC 1.7.2.1). Catalysed by nitrite reductase (NO-forming): nirK (KMZ68_05325). Alternatively: Nitric oxide + H2O + Oxidized azurin <=> Nitrite + Reduced azurin + H+ (R00785, EC 1.7.2.1). Catalysed by nitrite reductase (NO-forming): nirK.
(3) Nitric oxide => Nitrous oxide. Reaction R00294.
(4) Nitrous oxide => Nitrogen. Reaction R02804.

[Further reactions]
- Ammonia => L-Glutamine. ATP + L-Glutamate + Ammonia <=> ADP + Orthophosphate + L-Glutamine (R00253, EC 6.3.1.2). Catalysed by glutamine synthetase: KMZ68_03415, KMZ68_12315, glnA (KMZ68_15200).
- L-Glutamate <=> Ammonia. L-Glutamate + NADP+ + H2O <=> 2-Oxoglutarate + Ammonia + NADPH + H+ (R00248, EC 1.4.1.13). Catalysed by glutamate synthase (NADPH) large chain: gltB (KMZ68_22615).
- L-Glutamine => L-Glutamate. 2 L-Glutamate + NADP+ <=> L-Glutamine + 2-Oxoglutarate + NADPH + H+ (R00114, EC 1.4.1.13). Catalysed by glutamate synthase (NADPH) large chain: gltB.
- HCO3- + Cyanate => Carbamate. Cyanate + H+ + HCO3- <=> CO2 + Carbamate (R03546, EC 4.2.1.104). Catalysed by cyanate lyase: cynS (KMZ68_17865).
- Formamide => Ammonia + Formate. Formamide + H2O <=> Formate + Ammonia (R00524, EC 3.5.1.49). Catalysed by formamidase: KMZ68_08985.

[Other genes on the map]
- KMZ68_08925: ABC transporter substrate-binding protein [K15576]
- ntrB (KMZ68_08930): nitrate/nitrite transport system permease protein [K15577]
- ntrB (KMZ68_17875): nitrate/nitrite transport system permease protein [K15577]

[Modules complete in this genome]
- Assimilatory nitrate reduction, nitrate => ammonia (M00531)
